Pathway: Alanine, aspartate and glutamate metabolism - Bdellovibrio bacteriopascens
KEGG pathway bdv00250
Organism: Bdellovibrio bacteriopascens (Prokaryotes > Bacteria > Bdellovibrionota > Bdellovibrio)
Genes are placed on KEGG's reference pathway by orthology. The organism may not use every step.
Only part of this genome's gene assignments is listed here.
Class: Metabolism > Amino acid metabolism

Reactions:
- (S)-1-Pyrroline-5-carboxylate <=> L-Glutamate. (S)-1-Pyrroline-5-carboxylate + NAD+ + 2 H2O <=> L-Glutamate + NADH + H+ (R00707, EC 1.2.1.88). Catalysed by RHH-type transcriptional regulator, proline utilization regulon repressor / proline dehydrogenase / delta 1-pyrroline-5-carboxylate dehydrogenase: pruA (QJS83_08035).
- (S)-1-Pyrroline-5-carboxylate <=> L-Glutamate. (S)-1-Pyrroline-5-carboxylate + NADP+ + 2 H2O <=> L-Glutamate + NADPH + H+ (R00708, EC 1.2.1.88). Catalysed by RHH-type transcriptional regulator, proline utilization regulon repressor / proline dehydrogenase / delta 1-pyrroline-5-carboxylate dehydrogenase: pruA.
- L-Aspartate => Fumarate. L-Aspartate <=> Fumarate + Ammonia (R00490, EC 4.3.1.1). Catalysed by aspartate ammonia-lyase: aspA (QJS83_08200).
